Organism: Brassica oleracea
Source: MapMan bin assignment (PLAZA 5.0)

Genes assigned to this bin (2):
- BolC1t01866H
- BolC7t45834H

MapMan bin: Lipid metabolism > glycerolipid biosynthesis > cardiolipin > cardiolipin deacylase
Identifier: 5.2.8.2
Parent bin: Lipid metabolism > glycerolipid biosynthesis > cardiolipin
